Organism: Hyaloscypha hepaticicola. Proteins placed by automatic annotation (unreviewed entries).

Sub-pathway: isopentenyl diphosphate from (R)-mevalonate
Step 1 of 3: mevalonate kinase (EC 2.7.1.36). Genes: NA56DRAFT_563913 (A0A2J6QIG7)
  (R)-mevalonate + ATP = (R)-5-phosphomevalonate + ADP + H(+) [RHEA:17065]
Step 2 of 3: phosphomevalonate kinase (EC 2.7.4.2). Genes: NA56DRAFT_629432 (A0A2J6PYA5)
  (R)-5-phosphomevalonate + ATP = (R)-5-diphosphomevalonate + ADP [RHEA:16341]
Step 3 of 3: diphosphomevalonate decarboxylase (EC 4.1.1.33). Genes: NA56DRAFT_684634 (A0A2J6QLR5)
  (R)-5-diphosphomevalonate + ATP = isopentenyl diphosphate + ADP + CO2 + phosphate [RHEA:23732]

Not placed at a step:
Other members. Genes: NA56DRAFT_667451 (A0A2J6QP64)

Pathway: isopentenyl diphosphate biosynthesis via mevalonate pathway (isoprenoid biosynthesis) in Hyaloscypha hepaticicola.
